29929.t000252 targets
Ricinus communis, PlantRegMap

Method: promoter motif matches that lie in conserved elements or pass the FunTFBS conservation filter

Targets with a functional binding site (FunTFBS) (15):
29635.t000021, 28202.t000008, 30138.t000194, 30138.t000202, 29827.t000097, 30185.t000038, 29818.t000004, 30076.t000078, 29905.t000021, 29983.t000134, 30025.t000007, 29703.t000035, 30190.t000199, 29638.t000017, 29692.t000015

Targets with a motif in a conserved element (75):
27446.t000003 27798.t000009 27798.t000025 27847.t000006 27964.t000007 27964.t000024 28166.t000014 28196.t000001 28402.t000002 28462.t000005 28479.t000001 28507.t000001 28829.t000003 28833.t000001 28966.t000024 29154.t000008 29308.t000008 29625.t000015 29634.t000021 29656.t000012 29676.t000058 29681.t000001 29681.t000040 29703.t000070 29703.t000075
29726.t000125 29729.t000081 29739.t000072 29739.t000085 29784.t000008 29813.t000100 29827.t000039 29838.t000032 29842.t000064 29869.t000049 29877.t000014 29900.t000017 29900.t000086 29900.t000087 29908.t000102 29908.t000114 29912.t000017 29912.t000141 29929.t000140 29931.t000002 29940.t000006 29976.t000019 29981.t000030 29983.t000123 29999.t000006
30008.t000038 30025.t000011 30026.t000007 30059.t000018 30061.t000010 30073.t000009 30076.t000187 30078.t000056 30078.t000112 30106.t000005 30128.t000072 30128.t000073 30128.t000486 30131.t000106 30131.t000273 30131.t000439 30138.t000231 30169.t000334 30170.t000181 30174.t000066 30183.t000009 30190.t000296 30201.t000004 30225.t000044 42076.t000003
